Pathway: Monobactam biosynthesis - Bacillus cereus biovar anthracis CI
KEGG pathway bal00261
Organism: Bacillus cereus biovar anthracis CI (Prokaryotes > Bacteria > Bacilli > Bacillus)
Derived from the reference map by orthology, which does not show that the pathway is active here.
Class: Metabolism > Biosynthesis of other secondary metabolites

Reactions:
* L-4-Hydroxyphenylglycine + L-Arginine + L-Serine => Nocardicin G. 5 ATP + 3 L-4-Hydroxyphenylglycine + L-Arginine + L-Serine + H2O <=> 5 AMP + 5 Diphosphate + Nocardicin G + L-4-Hydroxyphenylglycyl-L-arginine (R10880). Catalysed by MbtH protein: mbtH (BACI_c23180).
* L-Aspartate => 4-Phospho-L-aspartate. ATP + L-Aspartate <=> ADP + 4-Phospho-L-aspartate (R00480, EC 2.7.2.4). Catalysed by aspartate kinase: dapG1 (BACI_c18030), dapG2 (BACI_c37510).
* Sulfate => Adenylyl sulfate. ATP + Sulfate <=> Diphosphate + Adenylyl sulfate (R00529, EC 2.7.7.4). Catalysed by sulfate adenylyltransferase: sat (BACI_c14630).
* Pyruvate + L-Aspartate 4-semialdehyde => (2S,4S)-4-Hydroxy-2,3,4,5-tetrahydrodipicolinate. L-Aspartate 4-semialdehyde + Pyruvate <=> (2S,4S)-4-Hydroxy-2,3,4,5-tetrahydrodipicolinate + H2O (R10147, EC 4.3.3.7). Catalysed by 4-hydroxy-tetrahydrodipicolinate synthase: dapA1 (BACI_c27970), dapA2 (BACI_c37500).
* (2S,4S)-4-Hydroxy-2,3,4,5-tetrahydrodipicolinate => 2,3,4,5-Tetrahydrodipicolinate. 2,3,4,5-Tetrahydrodipicolinate + NAD+ + H2O <=> (2S,4S)-4-Hydroxy-2,3,4,5-tetrahydrodipicolinate + NADH + H+ (R04198, EC 1.17.1.8). Catalysed by 4-hydroxy-tetrahydrodipicolinate reductase: dapB1 (BACI_c15750).
* (2S,4S)-4-Hydroxy-2,3,4,5-tetrahydrodipicolinate => 2,3,4,5-Tetrahydrodipicolinate. 2,3,4,5-Tetrahydrodipicolinate + NADP+ + H2O <=> (2S,4S)-4-Hydroxy-2,3,4,5-tetrahydrodipicolinate + NADPH + H+ (R04199, EC 1.17.1.8). Catalysed by 4-hydroxy-tetrahydrodipicolinate reductase: dapB1.

Other genes on the map:
* asd1 (BACI_c23780): aspartate-semialdehyde dehydrogenase [K00133; EC 1.2.1.11]
* asd2 (BACI_c37520): aspartate-semialdehyde dehydrogenase [K00133; EC 1.2.1.11]
